Prephenate biosynthesis in Paenilisteria weihenstephanensis

Class: Metabolic intermediate biosynthesis. Proteins placed by automatic annotation (unreviewed entries).

Sub-pathway: prephenate from chorismate
Step 1 of 1: chorismate mutase (EC 5.4.99.5). Genes: UE46_06860 (A0A1S7FTX5)
  chorismate = prephenate [RHEA:13897]
